A KEGG organism pathway
Organism: Synechocystis sp. PCC 6803 (Prokaryotes > Bacteria > Cyanobacteriota > Synechocystis)
Projected from a reference pathway through KEGG orthologs, so not all of it need apply to this organism.

## Reactions
L-Methionine => S-Adenosyl-L-methionine. Orthophosphate + Diphosphate + S-Adenosyl-L-methionine <=> ATP + L-Methionine + H2O (R00177, EC 2.5.1.6). Catalysed by S-adenosylmethionine synthetase: metX (MYO_13140).
cis-beta-D-Glucosyl-2-hydroxycinnamate => cis-2-Hydroxycinnamate. cis-beta-D-Glucosyl-2-hydroxycinnamate + H2O <=> cis-2-Hydroxycinnamate + D-Glucose (R04998, EC 3.2.1.21). Catalysed by beta-glucosidase: bgl (MYO_118770).

The pathway described above: Biosynthesis of various plant secondary metabolites - Synechocystis sp. PCC 6803
KEGG pathway syz00999
Class: Metabolism > Biosynthesis of other secondary metabolites
